Organism: Rattus norvegicus (translated from human by orthology)

Regulation collected from pathway and interaction resources:
- Acvr1 (Activin receptor type-1) acts on [this gene product] [HPRD, PhosphoPoint; PMID 15761153]
- Myc (Myc proto-oncogene protein) regulates transcription of [this gene product] [HTRIdb; PMID 18414489]
- Binding partners, no direction known: Cd2bp2 [HINT, IntAct, SPIKE; PMID 17353931, 19615732, 33961781, 35271311, 17145710]; Srpk1 [HINT, InnateDB; PMID 23602568, 32707033]

Target: Usp39
Identifier: A0A9K3Y7X0